# Exopolysaccharide biosynthesis - Paraburkholderia sp. SOS3
KEGG pathway para00543
Organism: Paraburkholderia sp. SOS3 (Prokaryotes > Bacteria > Betaproteobacteria > Paraburkholderia)
Derived from the reference map by orthology, which does not show that the pathway is active here.
Only part of this genome's gene assignments is listed here.
Class: Metabolism > Glycan biosynthesis and metabolism

Genes
- BTO02_09395: serine O-acetyltransferase [K00640; EC 2.3.1.30]
- BTO02_23165: serine acetyltransferase [K00640; EC 2.3.1.30]
- BTO02_30090: serine acetyltransferase [K00640; EC 2.3.1.30]
- BTO02_24445: poly-beta-1,6 N-acetyl-D-glucosamine synthase [K11936; EC 2.4.1.-]
